Organism: Physcomitrium patens
Source: MapMan bin assignment (MapMan store resource 542)

Genes assigned to this bin (4):
pp3c14_9180v3.1, pp3c14_9190v3.1, pp3c1_26740v3.1, pp3c2_19700v3.1

MapMan bin: Photosynthesis > photophosphorylation > photosystem II > assembly > LHCII-stabilizing factor  (SEP3)
Identifier: 1.1.1.3.21
Parent bin: Photosynthesis > photophosphorylation > photosystem II > assembly
